MapMan bin: Carbohydrate metabolism > nucleotide sugar biosynthesis > UDP-D-galacturonic acid biosynthesis > salvage biosynthesis
Species: Micromonas commoda
Database: MapMan bin assignment (PLAZA 5.0)
Identifier: 3.13.4.2
Parent bin: Carbohydrate metabolism > nucleotide sugar biosynthesis > UDP-D-galacturonic acid biosynthesis
Child terms with annotated genes: Carbohydrate metabolism > nucleotide sugar biosynthesis > UDP-D-galacturonic acid biosynthesis > salvage biosynthesis > galacturonokinase (1)

Carbohydrate metabolism > nucleotide sugar biosynthesis > UDP-D-galacturonic acid biosynthesis > salvage biosynthesis > galacturonokinase (1):
MCO11G047
